Pathway: One carbon pool by folate - Acidovorax temperans
KEGG pathway atem00670
Organism: Acidovorax temperans (Prokaryotes > Bacteria > Betaproteobacteria > Acidovorax)
Projected from a reference pathway through KEGG orthologs, so not all of it need apply to this organism.
Class: Metabolism > Metabolism of cofactors and vitamins

[C1-unit interconversion, prokaryotes (module M00140, partly present)]
1) Tetrahydrofolate <=> 5,10-Methylenetetrahydrofolate. 5,10-Methylenetetrahydrofolate + Glycine + H2O <=> Tetrahydrofolate + L-Serine (R00945, EC 2.1.2.1). Catalysed by glycine hydroxymethyltransferase: PQV96_05455.
2) 5,10-Methylenetetrahydrofolate <=> 5,10-Methenyltetrahydrofolate. 5,10-Methylenetetrahydrofolate + NADP+ <=> 5,10-Methenyltetrahydrofolate + NADPH (R01220, EC 1.5.1.5). Catalysed by methylenetetrahydrofolate dehydrogenase (NADP+) / methenyltetrahydrofolate cyclohydrolase: folD (PQV96_10615).
3) 5,10-Methenyltetrahydrofolate <=> 10-Formyltetrahydrofolate. 5,10-Methenyltetrahydrofolate + H2O <=> 10-Formyltetrahydrofolate + H+ (R01655, EC 3.5.4.9). Catalysed by methylenetetrahydrofolate dehydrogenase (NADP+) / methenyltetrahydrofolate cyclohydrolase: folD.
4) 10-Formyltetrahydrofolate <=> Tetrahydrofolate. Reaction R00943. No gene is listed for this step.

[Methionine degradation (module M00035, partly present)]
1) L-Methionine => S-Adenosyl-L-methionine. Orthophosphate + Diphosphate + S-Adenosyl-L-methionine <=> ATP + L-Methionine + H2O (R00177, EC 2.5.1.6). Catalysed by S-adenosylmethionine synthetase: metK (PQV96_16760).
2) S-Adenosyl-L-methionine => S-Adenosyl-L-homocysteine. Reaction R04858. No gene is listed for this step.
3) S-Adenosyl-L-homocysteine => L-Homocysteine. S-Adenosyl-L-homocysteine + H2O <=> Adenosine + L-Homocysteine (R00192, EC 3.13.2.1). Catalysed by adenosylhomocysteinase: ahcY (PQV96_03530).
4) L-Serine + L-Homocysteine => L-Cystathionine. Reaction R01290. No gene is listed for this step.

[Further reactions]
- 5-Methyltetrahydrofolate <=> Tetrahydrofolate. 5-Methyltetrahydrofolate + L-Homocysteine <=> Tetrahydrofolate + L-Methionine (R00946, EC 2.1.1.13). Catalysed by 5-methyltetrahydrofolate--homocysteine methyltransferase: metH (PQV96_20255), PQV96_20315.
- Tetrahydrofolate <=> 5,10-Methylenetetrahydrofolate. [Protein]-S8-aminomethyldihydrolipoyllysine + Tetrahydrofolate <=> Dihydrolipoylprotein + 5,10-Methylenetetrahydrofolate + Ammonia (R04125, EC 2.1.2.10). Catalysed by glycine cleavage system T protein (aminomethyltransferase): gcvT (PQV96_11255).
- 5,10-Methylenetetrahydrofolate <=> Dihydrofolate. dUMP + 5,10-Methylenetetrahydrofolate <=> Dihydrofolate + dTMP (R02101, EC 2.1.1.45). Catalysed by thymidylate synthase: PQV96_05380.
- Dihydrofolate <=> Tetrahydrofolate. Tetrahydrofolate + NAD+ <=> Dihydrofolate + NADH + H+ (R00936, EC 1.5.1.3). Catalysed by dihydrofolate reductase: PQV96_05370.
- Dihydrofolate <=> Tetrahydrofolate. Tetrahydrofolate + NADP+ <=> Dihydrofolate + NADPH + H+ (R00939, EC 1.5.1.3). Catalysed by dihydrofolate reductase: PQV96_05370.
- 5,10-Methylenetetrahydrofolate => 5-Methyltetrahydrofolate. 5-Methyltetrahydrofolate + NAD+ <=> 5,10-Methylenetetrahydrofolate + NADH + H+ (R07168, EC 1.5.1.54). Catalysed by methylenetetrahydrofolate reductase (NADH): metF (PQV96_03540).
- 5,10-Methenyltetrahydrofolate => Folinic acid. Folinic acid <=> 5,10-Methenyltetrahydrofolate + H2O (R02300, EC 2.1.2.10). Catalysed by glycine cleavage system T protein (aminomethyltransferase): gcvT.
- Folinic acid => 5,10-Methenyltetrahydrofolate. ATP + Folinic acid + H+ <=> ADP + Orthophosphate + 5,10-Methenyltetrahydrofolate (R02301, EC 6.3.3.2). Catalysed by 5-formyltetrahydrofolate cyclo-ligase: PQV96_17845.
- 5,10-Methenyltetrahydrofolate => Tetrahydrofolate. 5'-Phosphoribosylglycinamide + 5,10-Methenyltetrahydrofolate + H2O <=> 5'-Phosphoribosyl-N-formylglycinamide + Tetrahydrofolate (R04326, EC 2.1.2.2). Catalysed by phosphoribosylglycinamide formyltransferase 1: purN (PQV96_14625).
- 10-Formyltetrahydrofolate => Tetrahydrofolate. 10-Formyltetrahydrofolate + H2O <=> Formate + Tetrahydrofolate (R00944, EC 3.5.1.10). Catalysed by formyltetrahydrofolate deformylase: purU (PQV96_18485).
- 10-Formyltetrahydrofolate <=> Tetrahydrofolate. 10-Formyltetrahydrofolate + 5'-Phosphoribosylglycinamide <=> Tetrahydrofolate + 5'-Phosphoribosyl-N-formylglycinamide (R04325, EC 2.1.2.2). Catalysed by phosphoribosylglycinamide formyltransferase 1: purN.
- 10-Formyltetrahydrofolate <=> Tetrahydrofolate. 10-Formyltetrahydrofolate + 1-(5'-Phosphoribosyl)-5-amino-4-imidazolecarboxamide <=> Tetrahydrofolate + 1-(5'-Phosphoribosyl)-5-formamido-4-imidazolecarboxamide (R04560, EC 2.1.2.3). Catalysed by phosphoribosylaminoimidazolecarboxamide formyltransferase / IMP cyclohydrolase: purH (PQV96_16300).
- Folate => Tetrahydrofolate. Tetrahydrofolate + 2 NAD+ <=> Folate + 2 NADH + 2 H+ (R00937, EC 1.5.1.3). Catalysed by dihydrofolate reductase: PQV96_05370.
- Folate => Tetrahydrofolate. Tetrahydrofolate + 2 NADP+ <=> Folate + 2 NADPH + 2 H+ (R00940, EC 1.5.1.3). Catalysed by dihydrofolate reductase: PQV96_05370.
- Folate <=> Dihydrofolate. Dihydrofolate + NAD+ <=> Folate + NADH + H+ (R02235, EC 1.5.1.3). Catalysed by dihydrofolate reductase: PQV96_05370.
- Folate <=> Dihydrofolate. Dihydrofolate + NADP+ <=> Folate + NADPH + H+ (R02236, EC 1.5.1.3). Catalysed by dihydrofolate reductase: PQV96_05370.

[Other genes on the map]
- gcvP (PQV96_11265): aminomethyl-transferring glycine dehydrogenase [K00281; EC 1.4.4.2]
- lpdA (PQV96_08895): dihydrolipoyl dehydrogenase [K00382; EC 1.8.1.4]
- PQV96_10755: dihydrolipoyl dehydrogenase [K00382; EC 1.8.1.4]
- lpdA (PQV96_11065): dihydrolipoyl dehydrogenase [K00382; EC 1.8.1.4]
- gcvH (PQV96_11260): glycine cleavage system protein GcvH [K02437]

[Modules complete in this genome]
- Tetrahydrofolate biosynthesis, GTP => THF (M00126)
- Glycine cleavage system (M00621)
